UMP biosynthesis via de novo pathway in Xanthobacter versatilis

Class: Pyrimidine metabolism. Proteins placed by automatic annotation (unreviewed entries).

Sub-pathway: (S)-dihydroorotate from bicarbonate
Step 1 of 3: carbamoyl-phosphate synthase (glutamine-hydrolyzing) (EC 6.3.5.5); glutaminase (EC 3.5.1.2). Genes: carA (Xaut_1243, A7IEP9)
  hydrogencarbonate + L-glutamine + 2 ATP + H2O = carbamoyl phosphate + L-glutamate + 2 ADP + phosphate + 2 H(+) [RHEA:18633]
  L-glutamine + H2O = L-glutamate + NH4(+) [RHEA:15889]
Step 1 of 3: carbamoyl-phosphate synthase (glutamine-hydrolyzing) (EC 6.3.5.5); carbamoyl-phosphate synthase (ammonia) (EC 6.3.4.16). Genes: carB (Xaut_2750, A7IIZ7)
  hydrogencarbonate + L-glutamine + 2 ATP + H2O = carbamoyl phosphate + L-glutamate + 2 ADP + phosphate + 2 H(+) [RHEA:18633]
  hydrogencarbonate + NH4(+) + 2 ATP = carbamoyl phosphate + 2 ADP + phosphate + 2 H(+) [RHEA:18029]

Sub-pathway: UMP from orotate
Step 1 of 2: orotate phosphoribosyltransferase (EC 2.4.2.10). Genes: pyrE (Xaut_0057, A7IBC3)
  orotidine 5'-phosphate + diphosphate = orotate + 5-phospho-alpha-D-ribose 1-diphosphate [RHEA:10380]
Step 2 of 2: orotidine-5'-phosphate decarboxylase (EC 4.1.1.23). Genes: pyrF (Xaut_0357, A7IC72)
  orotidine 5'-phosphate + H(+) = UMP + CO2 [RHEA:11596]
